Murein Recycling in Nesiotobacter exalbescens DSM 16456
Subsystem of EMBL GEMs Nesiotobacter exalbescens DSM 16456, a genome-scale metabolic model of Nesiotobacter exalbescens DSM 16456. It holds 29 reactions and 25 genes.
The model file names no subsystems; reactions are grouped by the subsystem or pathway that their identifiers have in BiGG, VMH, KEGG or MetaCyc, so a group may be only a fragment of its pathway.

reaction | equation | compartment | EC | gene rule | PMID
Murein D,D-endopeptidase (murein5px4p) (periplasm) | H2O + Two disacharide linked murein units, pentapeptide crosslinked tetrapeptide (A2pm->D-ala) (middle of chain) → Two linked disacharide pentapeptide and tetrapeptide murein units (uncrosslinked, middle of chain) | periplasm | - | WP_051269246.1 | -
Murein D,D-endopeptidase (murein4px4px4p) (periplasm) | H2O + Three disacharide linked murein units (tetrapeptide crosslinked tetrapeptide (A2pm->D-ala) & tetrapeptide corsslinked tetrapeptide (A2pm->D-ala)) (middle of chain) → Three disacharide linked murein units (tetrapeptide crosslinked tetrapeptide (A2pm->D-ala), one uncrosslinked tetrapaptide) (middle of chain) | periplasm | - | WP_051269246.1 | -
Murein lytic transglycosylase (murein4px4p4p) (periplasm) | Three disacharide linked murein units (tetrapeptide crosslinked tetrapeptide (A2pm->D-ala), one uncrosslinked tetrapaptide) (middle of chain) → N-Acetyl-D-glucosamine(anhydrous)N-Acetylmuramyl-tetrapeptide + Two disacharide linked murein units, tetrapeptide corsslinked tetrapeptide (A2pm->D-ala) (middle of chain) | periplasm | - | WP_028480092.1 or WP_036488981.1 or WP_051268830.1 or WP_051268956.1 | -
N-Acetyl-D-glucosamine(anhydrous)N-Acetylmuramyl-tetrapeptide amidase (periplasm) | N-Acetyl-D-glucosamine(anhydrous)N-Acetylmuramyl-tetrapeptide + H2O → L-alanine-D-glutamate-meso-2,6-diaminoheptanedioate-D-alanine + N-Acetyl-D-glucosamine(anhydrous)N-Acetylmuramic acid | periplasm | - | WP_081657393.1 or WP_081657544.1 | -
Tetrapeptide (LalaDgluMdapDala) transport via ABC system (periplasm) | ATP [cytosol] + H2O [cytosol] + L-alanine-D-glutamate-meso-2,6-diaminoheptanedioate-D-alanine [periplasm] → L-alanine-D-glutamate-meso-2,6-diaminoheptanedioate-D-alanine [cytosol] + ADP [cytosol] + H+ [cytosol] + Phosphate [cytosol] | several | - | WP_028483032.1 and WP_028483077.1 and WP_028483078.1 and WP_028483079.1 and WP_081657574.1 | -
Tetrapeptide L,D-carboxypeptidase | L-alanine-D-glutamate-meso-2,6-diaminoheptanedioate-D-alanine + H2O → L-alanine-D-glutamate-meso-2,6-diaminoheptanedioate + D-Alanine | cytosol | - | - | -
L-alanyl-gamma-D-glutamyl-meso-diaminopimelate hydrolase | L-alanine-D-glutamate-meso-2,6-diaminoheptanedioate + H2O → Meso-2,6-Diaminoheptanedioate + L-alanine-D-glutamate | cytosol | - | - | -
L-alanyl-gamma-glutamate epimerase | L-alanine-D-glutamate ⇌ L-alanine-L-glutamate | cytosol | 5.1.1.20 | WP_028480173.1 | -
L-alanyl-gamma-L-glutamate peptidase | L-alanine-L-glutamate + H2O → L-Alanine + L-Glutamate | cytosol | 3.4.13.18 | - | -
UDP-N-acetylmuramate:L-alanyl-gamma-D-glutamyl-meso-diaminopimelate ligase | L-alanine-D-glutamate-meso-2,6-diaminoheptanedioate + ATP + UDP-N-acetylmuramate → ADP + H+ + Phosphate + UDP-N-acetylmuramoyl-L-alanyl-D-gamma-glutamyl-meso-2,6-diaminopimelate | cytosol | - | - | -
GlcNAc-anhMurNAc transport in via proton symport (periplasm) | N-Acetyl-D-glucosamine(anhydrous)N-Acetylmuramic acid [periplasm] + H+ [periplasm] → N-Acetyl-D-glucosamine(anhydrous)N-Acetylmuramic acid [cytosol] + H+ [cytosol] | several | - | WP_028482113.1 | -
N-Acetyl-D-glucosamine(anhydrous)N-Acetylmuramyl beta -1,4-N-acetylglucosaminidase | N-Acetyl-D-glucosamine(anhydrous)N-Acetylmuramic acid + H2O → N-Acetyl-D-glucosamine + 1,6-anhydrous-N-Acetylmuramate | cytosol | - | WP_028480984.1 | -
N-acetylglucosamine kinase | N-Acetyl-D-glucosamine + ATP → N-Acetyl-D-glucosamine 6-phosphate + ADP + H+ | cytosol | 2.7.1.59 | WP_028482422.1 | -
1,6-anhydrous-N-Acetylmuramate kinase | 1,6-anhydrous-N-Acetylmuramate + ATP + H2O → N-acetylmuramate 6-phosphate + ADP + H+ | cytosol | - | WP_028480307.1 | -
GlcNAc-anhMurNAc tetrapeptide transport in via proton symport (periplasm) | N-Acetyl-D-glucosamine(anhydrous)N-Acetylmuramyl-tetrapeptide [periplasm] + H+ [periplasm] → N-Acetyl-D-glucosamine(anhydrous)N-Acetylmuramyl-tetrapeptide [cytosol] + H+ [cytosol] | several | - | WP_028482113.1 | -
N-Acetyl-D-glucosamine(anhydrous)N-Acetylmuramyl-tetrapeptide amidase | N-Acetyl-D-glucosamine(anhydrous)N-Acetylmuramyl-tetrapeptide + H2O → L-alanine-D-glutamate-meso-2,6-diaminoheptanedioate-D-alanine + N-Acetyl-D-glucosamine(anhydrous)N-Acetylmuramic acid | cytosol | - | WP_028480091.1 or WP_081657544.1 | -
N-Acetyl-D-glucosamine(anhydrous)N-Acetylmuramyl-tetrapeptide beta -1,4-N-acetylglucosaminidase | N-Acetyl-D-glucosamine(anhydrous)N-Acetylmuramyl-tetrapeptide + H2O → N-Acetyl-D-glucosamine + 1,6-anhydrous-N-Acetylmuramyl-tetrapeptide | cytosol | - | WP_028480984.1 | -
Anhydrous-N-Acetylmuramyl-tetrapeptide amidase | 1,6-anhydrous-N-Acetylmuramyl-tetrapeptide + H2O → L-alanine-D-glutamate-meso-2,6-diaminoheptanedioate-D-alanine + 1,6-anhydrous-N-Acetylmuramate | cytosol | - | WP_028480091.1 or WP_081657544.1 | -
Murein D,D-endopeptidase (murein4px4p) (periplasm) | H2O + Two disacharide linked murein units, tetrapeptide corsslinked tetrapeptide (A2pm->D-ala) (middle of chain) → Two linked disacharide tetrapeptide murein units (uncrosslinked, middle of chain) | periplasm | - | WP_051269246.1 | -
Murein lytic transglycosylase (murein4p4p) (periplasm) | Two linked disacharide tetrapeptide murein units (uncrosslinked, middle of chain) → 2 N-Acetyl-D-glucosamine(anhydrous)N-Acetylmuramyl-tetrapeptide | periplasm | - | WP_028480092.1 or WP_036488981.1 or WP_051268830.1 or WP_051268956.1 | -
Murein L,D-endopeptidase (murein5px3p) (periplasm) | H2O + Two disacharide linked murein units, pentapeptide corsslinked tripeptide (A2pm->A2pm) (middle of chain) → Two linked disacharide pentapeptide and tripeptide murein units (uncrosslinked, middle of chain) | periplasm | - | WP_028480622.1 or WP_028480868.1 or WP_028481260.1 or WP_028482485.1 or WP_051269517.1 or WP_081657397.1 | -
Murein lytic transglycosylase (murein4p3p) (periplasm) | Two linked disacharide tetrapeptide and tripeptide murein units (uncrosslinked, middle of chain) → N-Acetyl-D-glucosamine(anhydrous)N-Acetylmuramyl-tripeptide + N-Acetyl-D-glucosamine(anhydrous)N-Acetylmuramyl-tetrapeptide | periplasm | - | WP_028480092.1 or WP_036488981.1 or WP_051268830.1 or WP_051268956.1 | -
N-Acetyl-D-glucosamine(anhydrous)N-Acetylmuramyl-tripeptide amidase (periplasm) | N-Acetyl-D-glucosamine(anhydrous)N-Acetylmuramyl-tripeptide + H2O → L-alanine-D-glutamate-meso-2,6-diaminoheptanedioate + N-Acetyl-D-glucosamine(anhydrous)N-Acetylmuramic acid | periplasm | - | WP_081657393.1 or WP_081657544.1 | -
Tripeptide (LalaDgluMdap) transport via ABC system (periplasm) | ATP [cytosol] + H2O [cytosol] + L-alanine-D-glutamate-meso-2,6-diaminoheptanedioate [periplasm] → L-alanine-D-glutamate-meso-2,6-diaminoheptanedioate [cytosol] + ADP [cytosol] + H+ [cytosol] + Phosphate [cytosol] | several | - | (WP_028481025.1 and WP_028483032.1 and WP_028483078.1 and WP_028483079.1 and WP_081657574.1) or (WP_028483032.1 and WP_028483077.1 and WP_028483078.1 and WP_028483079.1 and WP_081657574.1) | -
GlcNAc-anhMurNAc tripeptide transport in via proton symport (periplasm) | N-Acetyl-D-glucosamine(anhydrous)N-Acetylmuramyl-tripeptide [periplasm] + H+ [periplasm] → N-Acetyl-D-glucosamine(anhydrous)N-Acetylmuramyl-tripeptide [cytosol] + H+ [cytosol] | several | - | WP_028482113.1 | -
N-Acetyl-D-glucosamine(anhydrous)N-Acetylmuramyl-tripeptide amidase | N-Acetyl-D-glucosamine(anhydrous)N-Acetylmuramyl-tripeptide + H2O → L-alanine-D-glutamate-meso-2,6-diaminoheptanedioate + N-Acetyl-D-glucosamine(anhydrous)N-Acetylmuramic acid | cytosol | - | WP_028480091.1 or WP_081657544.1 | -
N-Acetyl-D-glucosamine(anhydrous)N-Acetylmuramyl-tripeptide beta -1,4-N-acetylglucosaminidase | N-Acetyl-D-glucosamine(anhydrous)N-Acetylmuramyl-tripeptide + H2O → N-Acetyl-D-glucosamine + 1,6-anhydrous-N-Acetylmuramyl-tripeptide | cytosol | - | WP_028480984.1 | -
Anhydrous-N-Acetylmuramyl-tripeptide amidase | 1,6-anhydrous-N-Acetylmuramyl-tripeptide + H2O → L-alanine-D-glutamate-meso-2,6-diaminoheptanedioate + 1,6-anhydrous-N-Acetylmuramate | cytosol | - | WP_028480091.1 or WP_081657544.1 | -
Murein lytic transglycosylase (murein3p3p) (periplasm) | Two linked disacharide tripeptide murein units (uncrosslinked, middle of chain) → 2 N-Acetyl-D-glucosamine(anhydrous)N-Acetylmuramyl-tripeptide | periplasm | - | WP_028480092.1 or WP_036488981.1 or WP_051268830.1 or WP_051268956.1 | -